A KEGG organism pathway
Organism: Muscardinus avellanarius (hazel dormouse)
Genes are placed on KEGG's reference pathway by orthology. The organism may not use every step.
Only part of this genome's gene assignments is listed here.

[Reaction sequence 1 (genes listed for only part of it)]
1) GMP => Guanosine. GMP + H2O <=> Guanosine + Orthophosphate (R01227, EC 3.1.3.5). Catalysed by 5'-nucleotidase: NT5C1A (308260964), NT5C2 (308262236), LOC308268397 (308268397), NT5C1B (308273916), LOC308273958 (308273958), NT5C (308275773).
2) Guanosine <=> Guanine. Reaction R02147.
3) Guanine => Xanthine. Guanine + H2O <=> Xanthine + Ammonia (R01676, EC 3.5.4.3). Catalysed by guanine deaminase: GDA (308272496).
4) Xanthine => Urate. Xanthine + NAD+ + H2O <=> Urate + NADH + H+ (R02103, EC 1.17.1.4). Catalysed by xanthine dehydrogenase/oxidase: XDH (308273708). Alternatively: Xanthine + H2O + Oxygen <=> Urate + Hydrogen peroxide (R02107, EC 1.17.3.2). Catalysed by xanthine dehydrogenase/oxidase: XDH.

[Further reactions]
- 5-Phosphoribosylamine => 5'-Phosphoribosylglycinamide. ATP + 5-Phosphoribosylamine + Glycine <=> ADP + Orthophosphate + 5'-Phosphoribosylglycinamide (R04144, EC 6.3.4.13). Catalysed by phosphoribosylamine--glycine ligase / phosphoribosylglycinamide formyltransferase / phosphoribosylformylglycinamidine cyclo-ligase: GART (308263218).
- 5'-Phosphoribosylglycinamide => 5'-Phosphoribosyl-N-formylglycinamide. 10-Formyltetrahydrofolate + 5'-Phosphoribosylglycinamide <=> Tetrahydrofolate + 5'-Phosphoribosyl-N-formylglycinamide (R04325, EC 2.1.2.2). Catalysed by phosphoribosylamine--glycine ligase / phosphoribosylglycinamide formyltransferase / phosphoribosylformylglycinamidine cyclo-ligase: GART.
- 5'-Phosphoribosyl-N-formylglycinamide => 2-(Formamido)-N1-(5'-phosphoribosyl)acetamidine. ATP + 5'-Phosphoribosyl-N-formylglycinamide + L-Glutamine + H2O <=> ADP + Orthophosphate + 2-(Formamido)-N1-(5'-phosphoribosyl)acetamidine + L-Glutamate (R04463, EC 6.3.5.3). Catalysed by phosphoribosylformylglycinamidine synthase: PFAS (308275419).
- 2-(Formamido)-N1-(5'-phosphoribosyl)acetamidine => Aminoimidazole ribotide. ATP + 2-(Formamido)-N1-(5'-phosphoribosyl)acetamidine <=> ADP + Orthophosphate + Aminoimidazole ribotide (R04208, EC 6.3.3.1). Catalysed by phosphoribosylamine--glycine ligase / phosphoribosylglycinamide formyltransferase / phosphoribosylformylglycinamidine cyclo-ligase: GART.
- IMP => Inosine. IMP + H2O <=> Inosine + Orthophosphate (R01126, EC 3.1.3.5). Catalysed by 5'-nucleotidase: NT5C1A, NT5C2, LOC308268397, NT5C1B, LOC308273958, NT5C.
- AMP => Adenosine. AMP + H2O <=> Adenosine + Orthophosphate (R00183, EC 3.1.3.5). Catalysed by 5'-nucleotidase: NT5C1A, NT5C2, LOC308268397, NT5C1B, LOC308273958, NT5C.
- Hypoxanthine => Xanthine. Hypoxanthine + NAD+ + H2O <=> Xanthine + NADH + H+ (R01768, EC 1.17.1.4). Catalysed by xanthine dehydrogenase/oxidase: XDH.
- Hypoxanthine => Xanthine. Hypoxanthine + Oxygen + H2O <=> Xanthine + Hydrogen peroxide (R01769, EC 1.17.3.2). Catalysed by xanthine dehydrogenase/oxidase: XDH.
- Allantoate <=> Urea. Allantoate + H2O <=> (S)-Ureidoglycolate + Urea (R02422, EC 3.5.3.4). Catalysed by allantoicase: ALLC (308274182).
- IMP => N6-(1,2-Dicarboxyethyl)-AMP. GTP + IMP + L-Aspartate <=> GDP + Orthophosphate + N6-(1,2-Dicarboxyethyl)-AMP (R01135, EC 6.3.4.4). Catalysed by adenylosuccinate synthase: ADSS2 (308264788), ADSS1 (308271700).
- Xanthosine 5'-phosphate => GMP. ATP + Xanthosine 5'-phosphate + Ammonia <=> AMP + Diphosphate + GMP (R01230, EC 6.3.5.2). Catalysed by GMP synthase (glutamine-hydrolysing): GMPS (308262847).
- Xanthosine 5'-phosphate => GMP. ATP + Xanthosine 5'-phosphate + L-Glutamine + H2O <=> AMP + Diphosphate + GMP + L-Glutamate (R01231, EC 6.3.5.2). Catalysed by GMP synthase (glutamine-hydrolysing): GMPS.
- 1-(5'-Phosphoribosyl)-5-amino-4-imidazolecarboxamide <=> 5-Amino-4-imidazolecarboxyamide. 1-(5'-Phosphoribosyl)-5-amino-4-imidazolecarboxamide + Diphosphate <=> 5-Amino-4-imidazolecarboxyamide + 5-Phospho-alpha-D-ribose 1-diphosphate (R04378, EC 2.4.2.7). Catalysed by adenine phosphoribosyltransferase: APRT (308269081).
- Hypoxanthine => IMP. IMP + Diphosphate <=> Hypoxanthine + 5-Phospho-alpha-D-ribose 1-diphosphate (R01132, EC 2.4.2.8). Catalysed by hypoxanthine phosphoribosyltransferase: HPRT1 (308279335).
- dAMP <=> Deoxyadenosine. dAMP + H2O <=> Deoxyadenosine + Orthophosphate (R02088, EC 3.1.3.5, 3.1.3.89). Catalysed by 5'-nucleotidase: NT5C1A, NT5C2, LOC308268397, NT5C1B, LOC308273958, NT5C; 5'-deoxynucleotidase: HDDC2 (308265800).
- Adenine => 8-Hydroxyadenine. Adenine + NAD+ + H2O <=> 8-Hydroxyadenine + NADH + H+ (R12987, EC 1.17.1.4). Catalysed by xanthine dehydrogenase/oxidase: XDH.
- 8-Hydroxyadenine => 2,8-Dihydroxyadenine. 8-Hydroxyadenine + NAD+ + H2O <=> 2,8-Dihydroxyadenine + NADH + H+ (R12988, EC 1.17.1.4). Catalysed by xanthine dehydrogenase/oxidase: XDH.
- 8-Hydroxyadenine => 2,8-Dihydroxyadenine. 8-Hydroxyadenine + H2O + Oxygen <=> 2,8-Dihydroxyadenine + Hydrogen peroxide (R12990, EC 1.17.3.2). Catalysed by xanthine dehydrogenase/oxidase: XDH.
- Adenine => 8-Hydroxyadenine. Adenine + H2O + Oxygen <=> 8-Hydroxyadenine + Hydrogen peroxide (R12989, EC 1.17.3.2). Catalysed by xanthine dehydrogenase/oxidase: XDH.
- AMP <=> Adenine. AMP + Diphosphate <=> Adenine + 5-Phospho-alpha-D-ribose 1-diphosphate (R00190, EC 2.4.2.7). Catalysed by adenine phosphoribosyltransferase: APRT.
- Adenosine <=> AMP. ATP + Adenosine <=> ADP + AMP (R00185, EC 2.7.1.20). Catalysed by adenosine kinase: ADK (308262057).
- Xanthine => Xanthosine 5'-phosphate. Xanthosine 5'-phosphate + Diphosphate <=> Xanthine + 5-Phospho-alpha-D-ribose 1-diphosphate (R02142, EC 2.4.2.8). Catalysed by hypoxanthine phosphoribosyltransferase: HPRT1.
- Xanthosine 5'-phosphate => Xanthosine. Xanthosine 5'-phosphate + H2O <=> Xanthosine + Orthophosphate (R02719, EC 3.1.3.5). Catalysed by 5'-nucleotidase: NT5C1A, NT5C2, LOC308268397, NT5C1B, LOC308273958, NT5C.
- ADP => AMP. ADP + H2O <=> AMP + Orthophosphate (R00122, EC 3.6.1.5). Catalysed by apyrase: ENTPD3 (308276800).
- ADP => dADP. dADP + Thioredoxin disulfide + H2O <=> Thioredoxin + ADP (R02017, EC 1.17.4.1). Catalysed by ribonucleoside-diphosphate reductase subunit M2: RRM2B (308261658), RRM2 (308273739).
- ATP => ADP. ATP + H2O <=> ADP + Orthophosphate (R00086, EC 3.6.1.5). Catalysed by apyrase: ENTPD3.
- ATP => AMP. ATP + H2O <=> AMP + Diphosphate (R00087, EC 3.6.1.9). Catalysed by ectonucleotide pyrophosphatase/phosphodiesterase family member 1/3: ENPP3 (308266094), ENPP1 (308266504), LOC308278928 (308278928).
- ATP => 3',5'-Cyclic AMP. ATP <=> 3',5'-Cyclic AMP + Diphosphate (R00089, EC 4.6.1.1). Catalysed by adenylate cyclase 1: ADCY1 (308267084); adenylate cyclase 2: ADCY2 (308273979); adenylate cyclase 3: ADCY3 (308273858); adenylate cyclase 4: ADCY4 (308270972); adenylate cyclase 5: ADCY5 (308263799).
- 3',5'-Cyclic AMP => AMP. 3',5'-Cyclic AMP + H2O <=> AMP (R00191, EC 3.1.4.17, 3.1.4.53). Catalysed by cAMP-specific phosphodiesterase 4: PDE4B (308259614), PDE4D (308267185); dual 3',5'-cyclic-AMP and -GMP phosphodiesterase 11: PDE11A (308258718); calcium/calmodulin-dependent 3',5'-cyclic nucleotide phosphodiesterase: PDE1A (308258389), PDE1C (308267302), PDE1B (308269898); high affinity cAMP-specific and IBMX-insensitive 3',5'-cyclic phosphodiesterase 8: PDE8A (308260724), PDE8B (308269194); cAMP and cAMP-inhibited cGMP 3',5'-cyclic phosphodiesterase 10: PDE10A (308266147).
- GMP => IMP. IMP + Ammonia + NADP+ <=> GMP + NADPH + H+ (R01134, EC 1.7.1.7). Catalysed by GMP reductase: GMPR2 (308270969), GMPR (308273629).
- Guanine => GMP. GMP + Diphosphate <=> Guanine + 5-Phospho-alpha-D-ribose 1-diphosphate (R01229, EC 2.4.2.8). Catalysed by hypoxanthine phosphoribosyltransferase: HPRT1.
- GDP => GMP. GDP + H2O <=> GMP + Orthophosphate (R00328, EC 3.6.1.5). Catalysed by apyrase: ENTPD3.
- GDP => dGDP. dGDP + Thioredoxin disulfide + H2O <=> GDP + Thioredoxin (R02019, EC 1.17.4.1). Catalysed by ribonucleoside-diphosphate reductase subunit M2: RRM2B, RRM2.
- dGMP <=> Deoxyguanosine. dGMP + H2O <=> Deoxyguanosine + Orthophosphate (R01968, EC 3.1.3.5, 3.1.3.89). Catalysed by 5'-nucleotidase: NT5C1A, NT5C2, LOC308268397, NT5C1B, LOC308273958, NT5C; 5'-deoxynucleotidase: HDDC2.
- GTP => GDP. GTP + H2O <=> GDP + Orthophosphate (R00335, EC 3.6.1.5). Catalysed by apyrase: ENTPD3.
- GTP => GMP. GTP + H2O <=> GMP + Diphosphate (R00426, EC 3.6.1.9). Catalysed by ectonucleotide pyrophosphatase/phosphodiesterase family member 1/3: ENPP3, ENPP1, LOC308278928.
- GTP => 3',5'-Cyclic GMP. GTP <=> 3',5'-Cyclic GMP + Diphosphate (R00434, EC 4.6.1.1, 4.6.1.2). Catalysed by adenylate cyclase 1: ADCY1; adenylate cyclase 2: ADCY2; adenylate cyclase 3: ADCY3; adenylate cyclase 4: ADCY4; adenylate cyclase 5: ADCY5; guanylate cyclase soluble subunit alpha: GUCY1A1 (308264556), GUCY1A2 (308273728); heat-stable enterotoxin receptor: GUCY2C (308269833); guanylate cyclase 2D/E: GUCY2D (308274978).
- 3',5'-Cyclic GMP => GMP. 3',5'-Cyclic GMP + H2O <=> GMP (R01234, EC 3.1.4.17, 3.1.4.35). Catalysed by rod cGMP-specific 3',5'-cyclic phosphodiesterase subunit alpha: PDE6A (308264742); dual 3',5'-cyclic-AMP and -GMP phosphodiesterase 11: PDE11A; calcium/calmodulin-dependent 3',5'-cyclic nucleotide phosphodiesterase: PDE1A, PDE1C, PDE1B; rod cGMP-specific 3',5'-cyclic phosphodiesterase subunit beta: PDE6B (308263896); cone cGMP-specific 3',5'-cyclic phosphodiesterase subunit alpha': PDE6C (308261636); retinal rod rhodopsin-sensitive cGMP 3',5'-cyclic phosphodiesterase subunit delta: PDE6D (308259006); retinal rod rhodopsin-sensitive cGMP 3',5'-cyclic phosphodiesterase subunit gamma: PDE6G (308275231); cGMP-specific 3',5'-cyclic phosphodiesterase: PDE5A (308264509); cAMP and cAMP-inhibited cGMP 3',5'-cyclic phosphodiesterase 10: PDE10A.
- P1,P3-Bis(5'-adenosyl) triphosphate => ADP. P1,P3-Bis(5'-adenosyl) triphosphate + H2O <=> ADP + AMP (R00187, EC 3.6.1.29). Catalysed by bis(5'-adenosyl)-triphosphatase: FHIT (308276868); ectonucleotide pyrophosphatase/phosphodiesterase family member 4: ENPP4 (308266281).
- ITP => IDP. ITP + H2O <=> IDP + Orthophosphate (R00719, EC 3.6.1.5). Catalysed by apyrase: ENTPD3.
- IDP => IMP. IDP + H2O <=> IMP + Orthophosphate (R00961, EC 3.6.1.5). Catalysed by apyrase: ENTPD3.
- ADP-ribose => D-Ribose 5-phosphate. ADP-ribose + H2O <=> AMP + D-Ribose 5-phosphate (R01054, EC 3.6.1.13). Catalysed by ADP-ribose diphosphatase / 8-oxo-dGDP phosphatase / ADP-D-ribose pyrophosphorylase: NUDT5 (308277744).
- alpha-D-Ribose 1-phosphate <=> D-Ribose 5-phosphate (R01057, EC 5.4.2.2). Catalysed by phosphoglucomutase: PGM1 (308260578).

The pathway described above: Purine metabolism - Muscardinus avellanarius (hazel dormouse)
KEGG pathway mave00230
Class: Metabolism > Nucleotide metabolism

[Modules complete in this genome]
- De novo purine biosynthesis, PRPP + glutamine => IMP (M00048)
- Adenine ribonucleotide biosynthesis, IMP => ADP,ATP (M00049)
